Pathway: D-Amino acid metabolism - Shewanella glacialimarina
KEGG pathway sgla00470
Organism: Shewanella glacialimarina (Prokaryotes > Bacteria > other Gammaproteobacteria > Shewanella)
Genes are placed on KEGG's reference pathway by orthology. The organism may not use every step.
Class: Metabolism > Metabolism of other amino acids

[Reactions]
* L-Arginine <=> D-Arginine (R00567, EC 5.1.1.10). Catalysed by amino-acid racemase: FJ709_15065.
* L-Alanine <=> D-Alanine (R00401, EC 5.1.1.1). Catalysed by alanine racemase: alr (FJ709_02740).
* D-Alanine => D-Alanyl-D-alanine. ATP + 2 D-Alanine <=> ADP + Orthophosphate + D-Alanyl-D-alanine (R01150, EC 6.3.2.4). Catalysed by D-alanine-D-alanine ligase: FJ709_11640.
* L-Glutamine <=> D-Glutamine (R00579, EC 5.1.1.10). Catalysed by amino-acid racemase: FJ709_15065.
* D-Glutamine => D-Glutamate. D-Glutamine + H2O <=> D-Glutamate + Ammonia (R01579, EC 3.5.1.2). Catalysed by glutaminase: glsB (FJ709_05185).
* D-Glutamate => UDP-N-acetylmuramoyl-L-alanyl-D-glutamate. ATP + UDP-N-acetylmuramoyl-L-alanine + D-Glutamate <=> ADP + Orthophosphate + UDP-N-acetylmuramoyl-L-alanyl-D-glutamate (R02783, EC 6.3.2.9). Catalysed by UDP-N-acetylmuramoylalanine--D-glutamate ligase: FJ709_01350.
* L-Glutamate <=> D-Glutamate (R00260, EC 5.1.1.3). Catalysed by glutamate racemase: FJ709_00620.
* L-Serine <=> D-Serine (R00589, EC 5.1.1.10). Catalysed by amino-acid racemase: FJ709_15065.
* L-Ornithine <=> D-Ornithine (R00672, EC 5.1.1.10). Catalysed by amino-acid racemase: FJ709_15065.
* L-Cysteine <=> D-Cysteine (R00903, EC 5.1.1.10). Catalysed by amino-acid racemase: FJ709_15065.
* LL-2,6-Diaminoheptanedioate <=> meso-2,6-Diaminoheptanedioate (R02735, EC 5.1.1.7). Catalysed by diaminopimelate epimerase: dapF (FJ709_02125).
* meso-2,6-Diaminoheptanedioate => L-Lysine. meso-2,6-Diaminoheptanedioate <=> L-Lysine + CO2 (R00451, EC 4.1.1.20). Catalysed by diaminopimelate decarboxylase: lysA (FJ709_02120).
* L-Lysine <=> D-Lysine (R00460, EC 5.1.1.10). Catalysed by amino-acid racemase: FJ709_15065.

[Compounds on the reference map, across all species]
Pyruvate; L-Glutamate; 2-Oxoglutarate; Oxaloacetate; Glycine; L-Alanine; L-Lysine; L-Aspartate; L-Arginine; L-Glutamine; L-Serine; L-Methionine; L-Ornithine; L-Phenylalanine; Acetaldehyde; L-Cysteine; D-Alanine; Putrescine; L-Histidine; L-Proline; Phenylpyruvate; L-Threonine; D-Glutamate; D-Aspartate; 5-Aminopentanoate; 2,5-Dioxopentanoate; D-Ornithine; N-Acetyl-L-glutamate; LL-2,6-Diaminoheptanedioate; meso-2,6-Diaminoheptanedioate; UDP-N-acetylmuramoyl-L-alanyl-D-glutamate; D-Lysine; D-Serine; D-Proline; D-Arginine; D-Cysteine; D-Glutamine; D-Threonine; D-Methionine; D-Alanyl-D-alanine; 5-Amino-2-oxopentanoic acid; Hydroxyproline; 4-Methylthio-2-oxobutanoic acid; Bacitracin; Cadaverine; D-Lombricine; 5-Oxo-D-proline; D-Phenylalanine; N-Phospho-D-lombricine; 6-Amino-2-oxohexanoate; 2-Amino-4-oxopentanoic acid; cis-4-Hydroxy-D-proline; 1-Pyrroline-2-carboxylate; 5-Guanidino-2-oxopentanoate; 5-D-Glutamyl-D-glutamyl-peptide; (2R,4S)-2,4-Diaminopentanoate; O-D-Alanyl-poly(ribitol phosphate); 1-Pyrroline-4-hydroxy-2-carboxylate; D-Alanyl-alanyl-poly(glycerolphosphate); (2R,5S)-2,5-Diaminohexanoate; N-Acetyl-D-phenylalanine; 2-Amino-5-oxohexanoate; Linatine; 2-Oxo-4-hydroxy-5-aminovalerate; Pyrrole-2-carboxylate; D-Histidine; Staphylopine; (2S)-2-Amino-4-{[(1R)-1-carboxy-2-(1H-imidazol-4-yl)ethyl]amino}butanoate; N-Acetyl-D-glutamate

[Related pathways]
* Glycolysis / Gluconeogenesis; Citrate cycle (TCA cycle); Alanine, aspartate and glutamate metabolism; Glycine, serine and threonine metabolism; Cysteine and methionine metabolism; Lysine biosynthesis; Lysine degradation; Arginine and proline metabolism; Histidine metabolism; Phenylalanine metabolism; Peptidoglycan biosynthesis; Pyruvate metabolism
